One subsystem of 2850323.3 (emmamglass/ProbioticsAndWomensHealth), a genome-scale metabolic model of Diplocloster agilis: 14 reactions and 27 genes.
The model file names no subsystems; reactions are grouped by the subsystem or pathway that their identifiers have in BiGG, VMH, KEGG or MetaCyc, so a group may be only a fragment of its pathway.
The model names genes by KEGG entries, such as lagg:B0E33_10030. These are probably homologs, not this organism's own genes.

reaction | equation | compartment | EC | gene rule | PMID
2-phenylacetamide amidohydrolase | 2-Phenylacetamide + H2O + H+ ⇌ PACT + NH3 | cytosol | 3.5.1.4 | lagg:B0E33_10030 or fbt:D770_25305 or vei:Veis_0353 | -
Phenylacetate-Coa Ligase | ATP + CoA + PACT → Phenylacetyl-CoA + PPi + AMP + 2 H+ | cytosol | 6.2.1.30 | dba:Dbac_1405 or dov:DSCO28_35770 or dwd:DSCW_47150 or csci:HDCHBGLK_02365 or dalk:DSCA_28400 or byl:A4V09_03485 | -
R09840 | H2O + Phenylacetyl-CoA → 2-phenylacetate + CoA + H+ | cytosol | 3.1.2.- | lua:D4A81_05975 | -
Phenylpropanoate:NAD+ delta2-oxidoreductase | (E)-Cinnamate + NADH + H+ ⇌ Phenylpropanoate + NAD | cytosol | 1.3.1.31 | bpro:PMF13cell1_04705 or mas:Mahau_0110 or anr:Ana3638_11295 or cia:BEN51_10715 | -
N-Benzoylglycine amidohydrolase | Hippurate + H2O ⇌ Glycine + Benzoate | cytosol | 3.5.1.32 | acra:BSY15_969 or hfe:HFELIS_01060 | -
Caffeoyl-CoA O-methyltransferase | Caffeoyl-CoA + S-Adenosyl-L-methionine ⇌ Feruloyl-CoA + S-Adenosyl-homocysteine + H+ | cytosol | 2.1.1.104 | bce:BC4378 | -
Phenylpyruvate keto-enol-isomerase | Phenylpyruvate ⇌ enol-Phenylpyruvate | cytosol | 5.3.2.1 | txy:Thexy_1717 or magq:MGMAQ_1296 | -
2-hydroxy-6-ketononotrienedioate hydrolase | 2-Hydroxy-6-ketononatrienedioate + H2O → H+ + Fumarate + Oxopent-4-enoate | cytosol | 3.7.1.-, 3.7.1.14 | crx:CRECT_1183 | -
2-Hydroxy-6-Oxonona-2,4-Diene-1,9-Dioate Succinylhydrolase | 2-Hydroxy-6-oxonona-2,4-diene-1,9-dioate + H2O → Succinate + H+ + Oxopent-4-enoate | cytosol | 3.7.1.-, 3.7.1.14 | crx:CRECT_1183 | -
4-Hydroxy-2-Oxopentanoate Pyruvate-Lyase (Acetaldehyde-Forming) | Pyruvate + Acetaldehyde ⇌ 4-Hydroxy-2-oxovalerate | cytosol | 4.1.3.39 | bprs:CK3_33700 | -
Phenylalanine Transaminase | L-Glutamate + Phenylpyruvate ⇌ 2-Oxoglutarate + L-Phenylalanine | cytosol | 2.6.1.1, 2.6.1.5, 2.6.1.57 | rob:CK5_16760 or mdv:C5Q96_00430 or erz:ER308_13215 or byl:A4V09_23090 | -
Acetaldehyde Dehydrogenase (Acetylating) | NAD + CoA + Acetaldehyde ⇌ NADH + Acetyl-CoA + H+ | cytosol | 1.2.1.10 | csh:Closa_4287 | -
3-oxo-5,6-dehydrosuberyl-CoA thiolase | (5Z)-7-carboxy-3-oxohept-5-enoyl-CoA + CoA ⇌ 5-Carboxy-2-pentenoyl-CoA + Acetyl-CoA | cytosol | 2.3.1.16 | shyd:CJD35_06390 | -
2-(1,2-Epoxy-1,2-Dihydrophenyl)Acetyl-Coa Isomerase | 2-Oxepin-2(3H)-ylideneacetyl-CoA → 2-(1,2-Epoxy-1,2-dihydrophenyl)acetyl-CoA | cytosol | 5.3.3.18 | shyd:CJD35_06390 | -

Genes: lagg:B0E33_10030, fbt:D770_25305, vei:Veis_0353, bpro:PMF13cell1_04705, mas:Mahau_0110, anr:Ana3638_11295, cia:BEN51_10715, acra:BSY15_969, hfe:HFELIS_01060, bce:BC4378, dba:Dbac_1405, dov:DSCO28_35770, dwd:DSCW_47150, csci:HDCHBGLK_02365, dalk:DSCA_28400, byl:A4V09_03485, txy:Thexy_1717, magq:MGMAQ_1296, crx:CRECT_1183, lua:D4A81_05975, bprs:CK3_33700, rob:CK5_16760, mdv:C5Q96_00430, erz:ER308_13215, byl:A4V09_23090, csh:Closa_4287, shyd:CJD35_06390

Subsystem: Phenylalanine metabolism